Organism: Solanum tuberosum
Source: MapMan bin assignment (Mercator4 v7, UniTato)

Cytochrome b559 heterodimer (3):
Sotub01g017210, PGSC0003DMG400005310, Sotub02g008470

MapMan bin: Photosynthesis > photophosphorylation > photosystem II > PS-II complex > reaction center complex
Identifier: 1.1.1.2.1
Parent bin: Photosynthesis > photophosphorylation > photosystem II > PS-II complex
Child terms with annotated genes: Photosynthesis > photophosphorylation > photosystem II > PS-II complex > reaction center complex > cytochrome b559 heterodimer (3)
